Phospholipid metabolism in Parafannyhessea umbonata

Class: Lipid metabolism. Proteins placed by automatic annotation (unreviewed entries).

Member: acyl phosphate:glycerol-3-phosphate acyltransferase (EC 2.3.1.275). Genes: plsY (SAMN04487824_102104, A0A1G6IBY1), plsY (SAMN04487824_12618, A0A1G6MX26)
  an acyl phosphate + sn-glycerol 3-phosphate = a 1-acyl-sn-glycero-3-phosphate + phosphate [RHEA:34075]
Member: phosphate acyltransferase (EC 2.3.1.274). Genes: plsX (SAMN04487824_10584, A0A1G6JR98)
  a fatty acyl-[ACP] + phosphate = an acyl phosphate + holo-[ACP] [RHEA:42292]
Other members. Genes: SAMN04487824_10517 (A0A1G6JKR5)
